L-leucine biosynthesis in Ferrovum myxofaciens

Class: Amino-acid biosynthesis. Proteins placed by automatic annotation (unreviewed entries).

Sub-pathway: L-leucine from 3-methyl-2-oxobutanoate
Step 1 of 4: 2-isopropylmalate synthase (EC 2.3.3.13). Genes: leuA_2 (FEMY_08870, A0A149VZ77)
  3-methyl-2-oxobutanoate + acetyl-CoA + H2O = (2S)-2-isopropylmalate + CoA + H(+) [RHEA:21524]
Step 2 of 4: 3-isopropylmalate dehydratase (EC 4.2.1.33). Genes: leuC (FEMY_13850, A0A859AC39), leuD1 (FEMY_13860, A0A8F3DTX9)
  (2R,3S)-3-isopropylmalate = (2S)-2-isopropylmalate [RHEA:32287]
Step 3 of 4: 3-isopropylmalate dehydrogenase (EC 1.1.1.85). Genes: leuB (FEMY_04150, A0A8F3DXT8)
  (2R,3S)-3-isopropylmalate + NAD(+) = 4-methyl-2-oxopentanoate + CO2 + NADH [RHEA:32271]
Step 4 of 4: branched-chain-amino-acid transaminase (EC 2.6.1.42). Genes: ilvE (FEMY_07960, A0A859A905)
  L-valine + 2-oxoglutarate = 3-methyl-2-oxobutanoate + L-glutamate [RHEA:24813]
  L-leucine + 2-oxoglutarate = 4-methyl-2-oxopentanoate + L-glutamate [RHEA:18321]
  L-isoleucine + 2-oxoglutarate = (S)-3-methyl-2-oxopentanoate + L-glutamate [RHEA:24801]
